Organism: Chlamydomonas reinhardtii
Source: MapMan bin assignment (MapMan 3, JGI v5.5)

Isoprenoids (1):
- CHLRE_07g340850v5 (uncharacterized protein)

MapMan bin: misc > cytochrome P450;misc > misc2;hormone metabolism > brassinosteroid > synthesis-degradation > BRs > metabolic regulation;hormone metabolism > auxin > signal transduction;secondary metabolism
Parent bin: misc > cytochrome P450;misc > misc2;hormone metabolism > brassinosteroid > synthesis-degradation > BRs > metabolic regulation;hormone metabolism > auxin
Child terms with annotated genes: misc > cytochrome P450;misc > misc2;hormone metabolism > brassinosteroid > synthesis-degradation > BRs > metabolic regulation;hormone metabolism > auxin > signal transduction;secondary metabolism > isoprenoids (1)
